GMP biosynthesis in Polaribacter porphyrae

Class: Purine metabolism. Proteins placed by automatic annotation (unreviewed entries).

Sub-pathway: GMP from XMP (L-Gln route)
Step 1 of 1: GMP synthase (glutamine-hydrolyzing) (EC 6.3.5.2). Genes: guaA (BTO18_00670, A0A2S7WJK1)
  XMP + L-glutamine + ATP + H2O = GMP + L-glutamate + AMP + diphosphate + 2 H(+) [RHEA:11680]
